# Lysosome - Lutibacter profundi
KEGG pathway lut04142
Organism: Lutibacter profundi (Prokaryotes > Bacteria > Bacteroidota > Lutibacter)
Genes are placed on KEGG's reference pathway by orthology. The organism may not use every step.
Class: Cellular Processes > Transport and catabolism

Lysosomes are membrane-delimited organelles in animal cells serving as the cell's main digestive compartment to which all sorts of macromolecules are delivered for degradation. They contain more than 40 hydrolases in an acidic environment (pH of about 5). After synthesis in the ER, lysosomal enzymes are decorated with mannose-6-phosphate residues, which are recognized by mannose-6-phosphate receptors in the trans-Golgi network. They are packaged into clathrin-coated vesicles and are transported to late endosomes. Substances for digestion are acquired by the lysosomes via a series of processes including endocytosis, phagocytosis, and autophagy.

Genes
Lupro_05250: beta-N-acetylhexosaminidase [K12373; EC 3.2.1.52]
Lupro_10320: hypothetical protein [K12373; EC 3.2.1.52]
Lupro_01415: glycosylasparaginase [K01444; EC 3.5.1.26]
